A KEGG organism pathway
Organism: Quercus suber (cork oak) (Eukaryotes > Plants > Eudicots > Beech family)
Projected from a reference pathway through KEGG orthologs, so not all of it need apply to this organism.

[Interactions and regulation (reference wiring, genes placed by orthology)]
Key: -> activation, -| inhibition, => induced expression, =| repressed expression, --- binding, -+- dissociation, ..> indirect effect, -/- lost interaction, ... state change.
112035630 [NCBP1] --- 112013239 [NCBP2]
111998986 [NUDT21]/112017344 [NUDT21]/112007680 [NUDT21] --- 112015880 [CPSF6_7]/112015900 [CPSF6_7]
112023368 [CLP1] --- 112006697 [PCF11]/111982967 [PCF11]/112016275 [PCF11]
the complex of 111997585 [CPSF3]/111997586 [CPSF3] + 112019522 [CPSF2] group (112019522 [CPSF2], 112026431 [CPSF2], 112026434 [CPSF2], 112019416 [CPSF2]) + 112026430 [CPSF1] + 112001100 [CPSF4]/112035887 [CPSF4] --- the complex of 112038199 [PFS2] + 112017711 [WDR82]/112000771 [WDR82] + 111993702 [PPP1C] group (111993702 [PPP1C], 111984135 [PPP1C], 111995972 [PPP1C], 112032731 [PPP1C], 112022537 [PPP1C], 112022747 [PPP1C], 112023292 [PPP1C]) + 111999860 [SSU72]
111988265 [SYMPK]/112019766 [SYMPK] --- the complex of 112009788 [CSTF1] + 112034134 [CSTF2] + 112014693 [CSTF3]/112034305 [CSTF3]
112028501 [MSI] group (112028501 [MSI], 112003665 [MSI], 111995590 [MSI], 111999552 [MSI], 111991870 [MSI], 112007382 [MSI], 111990719 [MSI], 112035746 [MSI], 112003663 [MSI]) --- 112026428 [PABPC] group (112026428 [PABPC], 112023732 [PABPC], 112004862 [PABPC], 111991978 [PABPC], 111992178 [PABPC], 112014519 [PABPC], 111986658 [PABPC], 112004896 [PABPC], 111995783 [PABPC], 111999012 [PABPC])
111990857 [ETF1] group (111990857 [ETF1], 112000848 [ETF1], 111999806 [ETF1], 111998071 [ETF1]) --- the complex of 112017549 [UPF2] + 112039726 [UPF3]/112034657 [UPF3]
the complex of 112017549 [UPF2] + 112039726 [UPF3]/112034657 [UPF3] --- 112006986 [ERF3]
112006986 [ERF3] --- 112026428 [PABPC] group
111987130 [SMG1] --- 111997024 [PPP2C] group (111997024 [PPP2C], 111987381 [PPP2C], 112014160 [PPP2C], 111998147 [PPP2C], 112023376 [PPP2C], 111984622 [PPP2R1], 112029701 [PPP2R1], 112018025 [PPP2R2], 111996289 [PPP2R2], 112001483 [PPP2R2], 112020615 [PPP2R3], 112023285 [PPP2R3], 112032454 [PPP2R3], 112012002 [PPP2R5], 111983022 [PPP2R5], 112000773 [PPP2R5], 111992507 [PPP2R5], 112027563 [PPP2R5], 112015578 [PPP2R5], 112015580 [PPP2R5], 112036138 [PPP2R5], 112002063 [PPP2R5]); 111988876 [SMG7]/111997679 [SMG7]
112017415 [HBS1] --- 111986400 [PELO]/112025704 [PELO]

[Genes]
112035630: nuclear cap-binding protein subunit 1 [K12882]
112013239: nuclear cap-binding protein subunit 2 [K12883]
112039726: regulator of nonsense transcripts UPF3 isoform X1 [K14328]
112034657: regulator of nonsense transcripts UPF3-like [K14328]
111994152: RNA-binding protein Y14 [K12876]
112032767: RNA-binding protein Y14A-like [K12876]
112036642: RNA-binding protein Y14-like [K12876]
112008497: protein mago nashi homolog [K12877]
112017999: protein mago nashi homolog 1-like [K12877]
112029286: eukaryotic initiation factor 4A-3 isoform X1 [K13025; EC 5.6.2.7]
111989311: histone deacetylase complex subunit SAP18-like isoform X1 [K14324]
112039821: histone deacetylase complex subunit SAP18 [K14324]
111999577: histone deacetylase complex subunit SAP18-like [K14324]
112031773: pinin [K13114]
112023653: apoptotic chromatin condensation inducer in the nucleus [K12875]
112001699: serine/arginine-rich splicing factor SR45 isoform X1 [K14325]
111988658: THO complex subunit 4A [K12881]
112027603: THO complex subunit 4D [K12881]
111996458: THO complex subunit 4A-like [K12881]
111984933: DEAD-box ATP-dependent RNA helicase 38 [K18655; EC 5.6.2.7]
112025778: protein GLE1-like [K18723]
112036700: protein GLE1 [K18723]
112009772: DEAD-box ATP-dependent RNA helicase 56 isoform X1 [K12812; EC 5.6.2.7]
112016557: DEAD-box ATP-dependent RNA helicase 56 [K12812; EC 5.6.2.7]
112016357: partner of Y14 and mago-like [K14294]
111987072: partner of Y14 and mago-like isoform X1 [K14294]
112006691: mRNA-capping enzyme [K13917; EC 2.7.7.50, 3.6.1.74]
111987380: mRNA-capping enzyme-like [K13917; EC 2.7.7.50, 3.6.1.74]
112036124: mRNA-capping enzyme-like [K13917; EC 2.7.7.50, 3.6.1.74]
112019438: mRNA cap guanine-N7 methyltransferase 2 [K00565; EC 2.1.1.56]
112025583: mRNA cap guanine-N7 methyltransferase 1 [K00565; EC 2.1.1.56]
111994395: transcription initiation factor TFIID subunit 15b [K13098]
112019849: polyadenylate-binding protein 2-like [K14396]
112019850: polyadenylate-binding protein 2-like isoform X1 [K14396]
112019557: polyadenylate-binding protein 2-like [K14396]
112003064: polyadenylate-binding protein 2-like isoform X1 [K14396]
112001883: polyadenylate-binding protein 2 [K14396]
112022530: polyadenylate-binding protein 2-like [K14396]
112025891: polyadenylate-binding protein 2-like [K14396]
111998986: pre-mRNA cleavage factor Im 25 kDa subunit 2 [K14397]
112017344: pre-mRNA cleavage factor Im 25 kDa subunit 1 [K14397]
112007680: pre-mRNA cleavage factor Im 25 kDa subunit 2-like [K14397]
112015880: cleavage and polyadenylation specificity factor subunit 6 isoform X1 [K14398]
112015900: uncharacterized protein LOC112015900 [K14398]
111988284: nuclear poly(A) polymerase 4-like isoform X1 [K14376; EC 2.7.7.19]
112015073: nuclear poly(A) polymerase 1-like [K14376; EC 2.7.7.19]
111984472: nuclear poly(A) polymerase 1-like [K14376; EC 2.7.7.19]
112002927: nuclear poly(A) polymerase 3 [K14376; EC 2.7.7.19]
112011636: nuclear poly(A) polymerase 1-like [K14376; EC 2.7.7.19]
111986255: nuclear poly(A) polymerase 1 [K14376; EC 2.7.7.19]
112003422: nuclear poly(A) polymerase 4 isoform X1 [K14376; EC 2.7.7.19]
112037098: nuclear poly(A) polymerase 1-like [K14376; EC 2.7.7.19]
112023368: protein CLP1 homolog [K14399; EC 2.7.1.78]
112006697: LOW QUALITY PROTEIN: polyadenylation and cleavage factor homolog 4 [K14400]
111982967: LOW QUALITY PROTEIN: uncharacterized protein LOC111982967 [K14400]
112016275: polyadenylation and cleavage factor homolog 4-like isoform X1 [K14400]
112026430: cleavage and polyadenylation specificity factor subunit 1 [K14401]
112019522: cleavage and polyadenylation specificity factor subunit 2-like isoform X1 [K14402]
112026431: cleavage and polyadenylation specificity factor subunit 2 [K14402]
112026434: cleavage and polyadenylation specificity factor subunit 2-like isoform X1 [K14402]
112019416: cleavage and polyadenylation specificity factor subunit 2-like [K14402]
111997585: cleavage and polyadenylation specificity factor subunit 3-I-like isoform X1 [K14403; EC 3.1.27.-]
111997586: LOW QUALITY PROTEIN: cleavage and polyadenylation specificity factor subunit 3-I-like [K14403; EC 3.1.27.-]
112001100: uncharacterized protein LOC112001100 isoform X1 [K14404]
112035887: 30-kDa cleavage and polyadenylation specificity factor 30 [K14404]
112038199: flowering time control protein FY isoform X1 [K15542]
112017711: protein ANTHESIS POMOTING FACTOR 1 [K14962]
112000771: protein ANTHESIS POMOTING FACTOR 1 [K14962]
111993702: serine/threonine-protein phosphatase PP1-like isoform X1 [K06269; EC 3.1.3.16]
111984135: serine/threonine-protein phosphatase PP1-like [K06269; EC 3.1.3.16]
111995972: serine/threonine-protein phosphatase PP1 isozyme 4 [K06269; EC 3.1.3.16]
112032731: serine/threonine-protein phosphatase PP1 isoform X1 [K06269; EC 3.1.3.16]
112022537: serine/threonine-protein phosphatase PP1 isozyme 4 isoform X1 [K06269; EC 3.1.3.16]
112022747: serine/threonine-protein phosphatase PP1 isoform X1 [K06269; EC 3.1.3.16]
112023292: serine/threonine-protein phosphatase PP1 isozyme 3-like [K06269; EC 3.1.3.16]
111999860: RNA polymerase II subunit A C-terminal domain phosphatase SSU72-like [K15544; EC 3.1.3.16]
112009788: cleavage stimulation factor subunit 50 isoform X1 [K14406]
112034134: cleavage stimulating factor 64 [K14407]
112014693: cleavage stimulation factor subunit 77 [K14408]
112034305: cleavage stimulation factor subunit 77-like [K14408]
111988265: uncharacterized protein LOC111988265 [K06100]
112019766: uncharacterized protein LOC112019766 isoform X1 [K06100]
112028501: heterogeneous nuclear ribonucleoprotein 1 [K14411]
112003665: heterogeneous nuclear ribonucleoprotein 1-like [K14411]
111995590: heterogeneous nuclear ribonucleoprotein 1-like [K14411]
111999552: heterogeneous nuclear ribonucleoprotein 1-like [K14411]
111991870: heterogeneous nuclear ribonucleoprotein 1-like [K14411]
112007382: heterogeneous nuclear ribonucleoprotein 1-like [K14411]
111990719: heterogeneous nuclear ribonucleoprotein 1-like [K14411]
112035746: RNA-binding protein Musashi homolog 2 isoform X1 [K14411]
112003663: heterogeneous nuclear ribonucleoprotein 1-like [K14411]
112026428: polyadenylate-binding protein 2-like [K13126]
112023732: LOW QUALITY PROTEIN: polyadenylate-binding protein 6-like [K13126]
112004862: 30S ribosomal protein 2, chloroplastic-like [K13126]
111991978: polyadenylate-binding protein 7 [K13126]
111992178: polyadenylate-binding protein 8-like [K13126]
112014519: polyadenylate-binding protein 3 [K13126]
111986658: 30S ribosomal protein 2, chloroplastic-like [K13126]
112004896: 30S ribosomal protein 2, chloroplastic-like [K13126]
111995783: polyadenylate-binding protein 2-like [K13126]
111999012: ELAV-like protein 1 [K13126]
111990857: eukaryotic peptide chain release factor subunit 1-3-like [K03265]
112000848: eukaryotic peptide chain release factor subunit 1-3-like [K03265]
111999806: eukaryotic peptide chain release factor subunit 1-3 [K03265]
111998071: eukaryotic peptide chain release factor subunit 1-3-like [K03265]
112006986: eukaryotic peptide chain release factor GTP-binding subunit ERF3A isoform X1 [K03267]
112017549: regulator of nonsense transcripts UPF2 isoform X1 [K14327]
111987130: uncharacterized protein LOC111987130 [K08873; EC 2.7.11.1]
111988876: protein SMG7 [K14409]
111997679: protein SMG7-like isoform X1 [K14409]
111997024: serine/threonine-protein phosphatase PP2A catalytic subunit [K04382; EC 3.1.3.16]
111987381: serine/threonine-protein phosphatase PP2A-2 catalytic subunit-like [K04382; EC 3.1.3.16]
112014160: serine/threonine-protein phosphatase PP2A-2 catalytic subunit-like [K04382; EC 3.1.3.16]
111998147: serine/threonine-protein phosphatase PP2A-4 catalytic subunit [K04382; EC 3.1.3.16]
112023376: serine/threonine-protein phosphatase PP2A-2 catalytic subunit [K04382; EC 3.1.3.16]
111984622: serine/threonine-protein phosphatase 2A 65 kDa regulatory subunit A beta isoform isoform X1 [K03456]
112029701: LOW QUALITY PROTEIN: serine/threonine-protein phosphatase 2A 65 kDa regulatory subunit A beta isoform-like [K03456]
112018025: serine/threonine protein phosphatase 2A 55 kDa regulatory subunit B beta isoform-like [K04354]
111996289: serine/threonine protein phosphatase 2A 55 kDa regulatory subunit B beta isoform-like [K04354]
112001483: serine/threonine protein phosphatase 2A 55 kDa regulatory subunit B beta isoform-like isoform X1 [K04354]
112020615: probable serine/threonine-protein phosphatase 2A regulatory subunit B'' subunit TON2 [K11583]
112023285: serine/threonine protein phosphatase 2A regulatory subunit B''alpha-like [K11583]
112032454: serine/threonine protein phosphatase 2A regulatory subunit B''beta-like [K11583]
112012002: serine/threonine protein phosphatase 2A 59 kDa regulatory subunit B' gamma isoform-like [K11584]
111983022: serine/threonine protein phosphatase 2A 57 kDa regulatory subunit B' kappa isoform [K11584]
112000773: serine/threonine protein phosphatase 2A 57 kDa regulatory subunit B' beta isoform-like [K11584]
111992507: serine/threonine protein phosphatase 2A 57 kDa regulatory subunit B' theta isoform-like [K11584]
112027563: serine/threonine protein phosphatase 2A 57 kDa regulatory subunit B' kappa isoform-like [K11584]
112015578: serine/threonine protein phosphatase 2A 57 kDa regulatory subunit B' theta isoform-like [K11584]
112015580: serine/threonine protein phosphatase 2A 57 kDa regulatory subunit B' theta isoform-like [K11584]
112036138: serine/threonine protein phosphatase 2A 57 kDa regulatory subunit B' beta isoform-like [K11584]
112002063: serine/threonine protein phosphatase 2A 57 kDa regulatory subunit B' alpha isoform-like [K11584]
112017415: HBS1-like protein isoform X1 [K14416]
111986400: protein PELOTA 1-like [K06965]
112025704: protein PELOTA 1-like [K06965]

This pathway is mRNA surveillance pathway - Quercus suber (cork oak).
KEGG pathway qsu03015
Class: Genetic Information Processing > Translation
